Glycogen biosynthesis in Clostridium carboxidivorans P7

Class: Glycan biosynthesis. Proteins placed by automatic annotation (unreviewed entries).

Member: glucose-1-phosphate adenylyltransferase (EC 2.7.7.27). Genes: glgC (CcarbDRAFT_1278, C6PR61)
  alpha-D-glucose 1-phosphate + ATP + H(+) = ADP-alpha-D-glucose + diphosphate [RHEA:12120]
Member: starch synthase (EC 2.4.1.21). Genes: glgA (CcarbDRAFT_1280, C6PR63)
  [(1->4)-alpha-D-glucosyl](n) + ADP-alpha-D-glucose = [(1->4)-alpha-D-glucosyl](n+1) + ADP + H(+) [RHEA:18189]
Other members. Genes: glgB (CcarbDRAFT_1277, C6PR60)
